S-adenosyl-L-methionine biosynthesis in Mangrovimonas spongiae

Class: Amino-acid biosynthesis. Proteins placed by automatic annotation (unreviewed entries).

Sub-pathway: S-adenosyl-L-methionine from L-methionine
Step 1 of 1: methionine adenosyltransferase (EC 2.5.1.6). Genes: metK (EJA19_08370, A0A428K0I2)
  L-methionine + ATP + H2O = S-adenosyl-L-methionine + phosphate + diphosphate [RHEA:21080]
